Organism: Amygdalobacter nucleatus. Proteins placed by automatic annotation (unreviewed entries).

Member: tRNA (guanine(46)-N(7))-methyltransferase (EC 2.1.1.33). Genes: trmB (HMPREF1872_01222, A0A133Y7M1)
  guanosine(46) in tRNA + S-adenosyl-L-methionine = N(7)-methylguanosine(46) in tRNA + S-adenosyl-L-homocysteine [RHEA:42708]

Pathway: N(7)-methylguanine-tRNA biosynthesis (trna modification) in Amygdalobacter nucleatus.
